Organism: Solanum tuberosum
Source: MapMan bin assignment (Mercator4 v7, UniTato)

Genes assigned to this bin (2):
- Soltu.DM.07G016390
- Soltu.DM.02G020640

MapMan bin: Protein homeostasis > ubiquitin-proteasome system > membrane-associated protein degradation > inner nuclear membrane-associated protein degradation (INMAD) > substrate-to-CDC48 bridging factor *(PUX3/4/5)
Identifier: 19.2.4.3.1
Parent bin: Protein homeostasis > ubiquitin-proteasome system > membrane-associated protein degradation > inner nuclear membrane-associated protein degradation (INMAD)
